Organism: Rhodospirillum rubrum ATCC 11170. Proteins placed by automatic annotation (unreviewed entries).

Sub-pathway: glutathione from L-cysteine and L-glutamate
Step 2 of 2: glutathione synthase (EC 6.3.2.3). Genes: gshB (Rru_A3690, Q2RN11)
  gamma-L-glutamyl-L-cysteine + glycine + ATP = glutathione + ADP + phosphate + H(+) [RHEA:13557]

Pathway: glutathione biosynthesis (sulfur metabolism) in Rhodospirillum rubrum ATCC 11170.
